Organism: Marinobacterium halophilum. Proteins placed by automatic annotation (unreviewed entries).

Sub-pathway: FMN from riboflavin (ATP route)
Step 1 of 1: riboflavin kinase (EC 2.7.1.26); FAD synthase (EC 2.7.7.2). Genes: CLV44_10815 (A0A2P8EXU8)
  riboflavin + ATP = FMN + ADP + H(+) [RHEA:14357]
  FMN + ATP + H(+) = FAD + diphosphate [RHEA:17237]

Pathway: FMN biosynthesis (cofactor biosynthesis) in Marinobacterium halophilum.
